Taurine and hypotaurine metabolism - Mycobacterium mantenii
KEGG pathway mman00430
Organism: Mycobacterium mantenii (Prokaryotes > Bacteria > Actinomycetota > Mycobacterium)
The steps and any description are KEGG's general ones. This genome's genes are matched to them by orthology.
Class: Metabolism > Metabolism of other amino acids

## Phosphate acetyltransferase-acetate kinase pathway, acetyl-CoA => acetate (module M00579, complete in this genome)
(1) Acetyl-CoA <=> Acetyl phosphate. Acetyl-CoA + Orthophosphate <=> CoA + Acetyl phosphate (R00230, EC 2.3.1.8). Catalysed by phosphate acetyltransferase: pta (MMAN_34860).
(2) Acetyl phosphate <=> Acetate. ATP + Acetate <=> ADP + Acetyl phosphate (R00315, EC 2.7.2.1). Catalysed by acetate kinase: ackA (MMAN_34850).

## Further reactions
L-Cysteate => Taurine. L-Cysteate <=> Taurine + CO2 (R01682, EC 4.1.1.15). Catalysed by glutamate decarboxylase: gadB (MMAN_30760).
L-Glutamate => 2-Oxoglutarate. L-Glutamate + NAD+ + H2O <=> 2-Oxoglutarate + Ammonia + NADH + H+ (R00243, EC 1.4.1.2). Catalysed by glutamate dehydrogenase: gdh (MMAN_24080).
Taurine => 5-L-Glutamyl-taurine. (5-L-Glutamyl)-peptide + Taurine <=> Peptide + 5-L-Glutamyl-taurine (R01687, EC 2.3.2.2). Catalysed by gamma-glutamyltranspeptidase / glutathione hydrolase: ggtA (MMAN_49110).
L-Alanine <=> Pyruvate. L-Alanine + NAD+ + H2O <=> Pyruvate + Ammonia + NADH + H+ (R00396, EC 1.4.1.1). Catalysed by alanine dehydrogenase: ald (MMAN_02950).
3-Sulfino-L-alanine => Hypotaurine. 3-Sulfino-L-alanine <=> Hypotaurine + CO2 (R02466, EC 4.1.1.15). Catalysed by glutamate decarboxylase: gadB.

## Modules complete in this genome
Phosphate acetyltransferase-acetate kinase pathway, acetyl-CoA => acetate (M00579)
